One subsystem of AGORA2 Bacteroides luti DSM 26991, a genome-scale metabolic model of Bacteroides luti DSM 26991, version 2.01: 114 reactions and 15 genes.

1. 14-methyl-hexa-decanoyl-ACP[acyl-carrier-protein] transferase, EC 2.3.1.180
   14-methyl-hexa-decanoyl-ACP + CoA <-> acyl carrier protein + fa12coa,Anteiso-C17:0 CoA Anteisoheptadecanoyl-CoA  (cytosol)
   Genes: BUC21_RS12080

2. 2-methylbutanoyl-CoA[acyl-carrier-protein] transferase, EC 2.3.1.180
   2-methylbutanoyl-CoA(4-) + acyl carrier protein <-> 2-methylbutanoyl-ACP,2-methylbutyryl-ACP + CoA  (cytosol)
   Genes: BUC21_RS12080

3. 12-methyl-tetra-decanoyl-ACP[acyl-carrier-protein] transferase, EC 2.3.1.180
   12-methyl-tetra-decanoyl-ACP + CoA <-> acyl carrier protein + fa4coa,Anteiso-C15:0 CoA Anteisopentadecanoyl-CoA  (cytosol)
   Genes: BUC21_RS12080

4. 2-methylpropionyl-CoA[acyl-carrier-protein] transferase, EC 2.3.1.180
   acyl carrier protein + isobutyryl-CoA(4-) <-> 2-methylpropionyl-ACP,isobutyryl-ACP + CoA  (cytosol)
   Genes: BUC21_RS12080

5. 14-methyl-pentadecanoyl-ACP[acyl-carrier-protein] transferase, EC 2.3.1.180
   14-methyl-pentadecanoyl-ACP + CoA <-> acyl carrier protein + fa6coa,Iso-C16:0 CoA Isohexadecanoyl-CoA  (cytosol)
   Genes: BUC21_RS12080

6. 15-methyl-hexa-decanoyl-ACP[acyl-carrier-protein] transferase, EC 2.3.1.180
   15-methyl-hexa-decanoyl-ACP + CoA <-> acyl carrier protein + fa11coa, Iso-C17:0 CoA Isoheptadecanoyl-CoA  (cytosol)
   Genes: BUC21_RS12080

7. 13-methyl-tetra-decanoyl-ACP[acyl-carrier-protein] transferase, EC 2.3.1.180
   13-methyl-tetra-decanoyl-ACP + CoA <-> acyl carrier protein + fa3coa,Iso-C15:0 CoA Isopentadecanoyl-CoA  (cytosol)
   Genes: BUC21_RS12080

8. 12-methyl-tridecanoyl-ACP[acyl-carrier-protein] transferase, EC 2.3.1.180
   12-methyl-tridecanoyl-ACP + CoA <-> acyl carrier protein + fa1coa,Iso-C14:0 CoA Isotetradecanoyl-CoA  (cytosol)
   Genes: BUC21_RS12080

9. 3-methylbutanoyl-CoA[acyl-carrier-protein] transferase, EC 2.3.1.180
   acyl carrier protein + Isovaleryl-CoA <-> 3-methylbutanoyl-ACP,isovaleryl-ACP + CoA  (cytosol)
   Genes: BUC21_RS12080

10. hexadecanoyl-ACP[acyl-carrier-protein] transferase, EC 2.3.1.180
   CoA + Palmitoyl-ACP (n-C16:0ACP) <-> acyl carrier protein + Palmitoyl-CoA (n-C16:0CoA)  (cytosol)
   Genes: BUC21_RS12080

11. stearyl-ACP[acyl-carrier-protein] transferase, EC 2.3.1.180
   CoA + Octadecanoyl-ACP (n-C18:0ACP) <-> acyl carrier protein + Stearoyl-CoA (n-C18:0CoA)  (cytosol)
   Genes: BUC21_RS12080

12. tetradecanoyl-ACP[acyl-carrier-protein] transferase, EC 2.3.1.180
   CoA + Myristoyl-ACP (n-C14:0ACP) <-> acyl carrier protein + Tetradecanoyl-CoA (n-C14:0CoA)  (cytosol)
   Genes: BUC21_RS12080

13. myristoyl-1-acylglycerol-3-phosphate O-acyltransferase, EC 2.3.1.51
   1-tetradecanoyl-sn-glycerol 3-phosphate + Tetradecanoyl-CoA (n-C14:0CoA) -> CoA + 1,2-ditetradecanoyl-sn-glycerol 3-phosphate  (cytosol)
   Genes: BUC21_RS05055 or BUC21_RS02720

14. CDP-diacylglycerol synthetase (n-C14:0), EC 2.7.7.41
   CTP + H+ + 1,2-ditetradecanoyl-sn-glycerol 3-phosphate -> CDP-1,2-ditetradecanoylglycerol + Diphosphate  (cytosol)
   Genes: BUC21_RS09520

15. Phosphatidylserine syntase (n-C14:0), EC 2.7.8.8
   CDP-1,2-ditetradecanoylglycerol + L-serine -> CMP + H+ + phosphatidylserine (ditetradecanoyl, n-C14:0)  (cytosol)
   Genes: BUC21_RS09335

16. Phosphatidylserine decarboxylase (n-C14:0), EC 4.1.1.65
   H+ + phosphatidylserine (ditetradecanoyl, n-C14:0) -> CO2 + phosphatidylethanolamine (ditetradecanoyl, n-C14:0)  (cytosol)
   Genes: BUC21_RS09330

17. stearoyl-1-acylglycerol-3-phosphate O-acyltransferase, EC 2.3.1.51
   1-octadecanoyl-sn-glycerol 3-phosphate + Stearoyl-CoA (n-C18:0CoA) -> CoA + 1,2-dioctadecanoyl-sn-glycerol 3-phosphate  (cytosol)
   Genes: BUC21_RS05055 or BUC21_RS02720

18. cardiolipin hydrolase periplasm n C18 0
   H+ + 1,2-dioctadecanoyl-sn-glycerol 3-phosphate + Phosphatidylglycerol (dioctadecanoyl, n-C18:0) -> cardiolipin (tetraoctadecanoyl, n-C18:0) + H2O  (cytosol)

19. stearoyl-cardiolipin synthase, EC 2.7.8.-
   2 Phosphatidylglycerol (dioctadecanoyl, n-C18:0) <-> cardiolipin (tetraoctadecanoyl, n-C18:0) + Glycerol  (cytosol)
   Genes: BUC21_RS09440

20. myristoyl-cardiolipin synthase, EC 2.7.8.-
   2 Phosphatidylglycerol (ditetradecanoyl, n-C14:0) <-> cardiolipin (tetratetradecanoyl, n-C14:0) + Glycerol  (cytosol)
   Genes: BUC21_RS09440

21. palmitoyl-cardiolipin synthase, EC 2.7.8.-
   2 Phosphatidylglycerol (dihexadecanoyl, n-C16:0) <-> cardiolipin (tetrahexadecanoyl, n-C16:0) + Glycerol  (cytosol)
   Genes: BUC21_RS09440

22. anteisopentadecanoyl-cardiolipin synthase, EC 2.7.8.-
   2 Phosphatidylglycerol (12-methyl-tetradecanoyl, anteiso-C15) <-> cardiolipin (12-methyl-tetradecanoyl, anteiso-C15) + Glycerol  (cytosol)
   Genes: BUC21_RS09440

23. anteisoheptadecanoyl-cardiolipin synthase, EC 2.7.8.-
   2 Phosphatidylglycerol (14-methyl-hexadecanoyl, anteiso-C17) <-> cardiolipin (14-methyl-hexadecanoyl, anteiso-C17) + Glycerol  (cytosol)
   Genes: BUC21_RS09440

24. isotetradecanoyl-cardiolipin synthase, EC 2.7.8.-
   2 Phosphatidylglycerol (12-methyltridecanoyl, iso-C14) <-> cardiolipin (12-methyl-tridecanoyl, iso-C14) + Glycerol  (cytosol)
   Genes: BUC21_RS09440

25. isopentadecanoyl-cardiolipin synthase, EC 2.7.8.-
   2 Phosphatidylglycerol (13-methyltetradecanoyl, iso-C15) <-> cardiolipin (13-methyl-tetradecanoyl, iso-C15) + Glycerol  (cytosol)
   Genes: BUC21_RS09440

26. isohexadecanoyl-cardiolipin synthase, EC 2.7.8.-
   2 Phosphatidylglycerol (14-methylpentadecanoyl, iso-C16) <-> cardiolipin (14-methyl-pentadecanoyl, iso-C16) + Glycerol  (cytosol)
   Genes: BUC21_RS09440

27. isoheptadecanoyl-cardiolipin synthase, EC 2.7.8.-
   2 Phosphatidylglycerol (15-methyl-hexadecanoyl, iso-C17) <-> cardiolipin (15-methyl-hexadecanoyl, iso-C17) + Glycerol  (cytosol)
   Genes: BUC21_RS09440

28. CDP-diacylglycerol synthetase (n-C18:0), EC 2.7.7.41
   CTP + H+ + 1,2-dioctadecanoyl-sn-glycerol 3-phosphate -> CDP-1,2-dioctadecanoylglycerol + Diphosphate  (cytosol)
   Genes: BUC21_RS09520

29. Phosphatidylserine syntase (n-C18:0), EC 2.7.8.8
   CDP-1,2-dioctadecanoylglycerol + L-serine -> CMP + H+ + phosphatidylserine (dioctadecanoyl, n-C18:0)  (cytosol)
   Genes: BUC21_RS09335

30. Phosphatidylserine decarboxylase (n-C18:0), EC 4.1.1.65
   H+ + phosphatidylserine (dioctadecanoyl, n-C18:0) -> CO2 + phosphatidylethanolamine (dioctadecanoyl, n-C18:0)  (cytosol)
   Genes: BUC21_RS09330

31. palmitoyl-1-acylglycerol-3-phosphate O-acyltransferase, EC 2.3.1.51
   1-hexadecanoyl-sn-glycerol 3-phosphate + Palmitoyl-CoA (n-C16:0CoA) -> CoA + 1,2-dihexadecanoyl-sn-glycerol 3-phosphate  (cytosol)
   Genes: BUC21_RS05055 or BUC21_RS02720

32. CDP-diacylglycerol synthetase (n-C16:0), EC 2.7.7.41
   CTP + H+ + 1,2-dihexadecanoyl-sn-glycerol 3-phosphate -> CDP-1,2-dihexadecanoylglycerol + Diphosphate  (cytosol)
   Genes: BUC21_RS09520

33. Phosphatidylserine syntase (n-C16:0), EC 2.7.8.8
   CDP-1,2-dihexadecanoylglycerol + L-serine -> CMP + H+ + phosphatidylserine (dihexadecanoyl, n-C16:0)  (cytosol)
   Genes: BUC21_RS09335

34. Phosphatidylserine decarboxylase (n-C16:0), EC 4.1.1.65
   H+ + phosphatidylserine (dihexadecanoyl, n-C16:0) -> CO2 + phosphatidylethanolamine (dihexadecanoyl, n-C16:0)  (cytosol)
   Genes: BUC21_RS09330

35. isotetradecanoyl-1-acylglycerol-3-phosphate O-acyltransferase, EC 2.3.1.51
   1-isotetradecanoyl-sn-glycerol 3-phosphate (12-methyl-tridecanoyl, iso-C14) + fa1coa,Iso-C14:0 CoA Isotetradecanoyl-CoA -> CoA + H+ + 1,2-diisotetradecanoyl-sn-glycerol 3-phosphate (12-methyl-tridecanoyl, iso-C14)  (cytosol)
   Genes: BUC21_RS05055 or BUC21_RS02720

36. isotetradecanoyl-phosphatidate cytidylyltransferase, EC 2.7.7.41
   CTP + H+ + 1,2-diisotetradecanoyl-sn-glycerol 3-phosphate (12-methyl-tridecanoyl, iso-C14) -> CDP-1,2-diisotetradecanoylglycerol (12-methyl-tridecanoyl, iso-C14) + Diphosphate  (cytosol)
   Genes: BUC21_RS09520

37. isotetradecanoyl-CDPdiacylglycerol-serine O-phosphatidyltransferase, EC 2.7.8.8
   CDP-1,2-diisotetradecanoylglycerol (12-methyl-tridecanoyl, iso-C14) + L-serine -> CMP + H+ + Phosphatidylserine (12-methyl-tridecanoyl, iso-C14)  (cytosol)
   Genes: BUC21_RS09335

38. isotetradecanoyl-phosphatidylserine decarboxylase, EC 4.1.1.65
   H+ + Phosphatidylserine (12-methyl-tridecanoyl, iso-C14) -> CO2 + Phosphatidylethanolamine (12-methyl-tridecanoyl, iso-C14)  (cytosol)
   Genes: BUC21_RS09330

39. isotetradecanoyl-glycerol-3-phosphate O-acyltransferase, EC 2.3.1.15
   Glycerol 3-phosphate + H+ + fa1coa,Iso-C14:0 CoA Isotetradecanoyl-CoA -> 1-isotetradecanoyl-sn-glycerol 3-phosphate (12-methyl-tridecanoyl, iso-C14) + CoA  (cytosol)
   Genes: unknown gene and BUC21_RS05040

40. isopentadecanoyl-1-acylglycerol-3-phosphate O-acyltransferase, EC 2.3.1.51
   1-isopentadecanoyl-sn-glycerol 3-phosphate (13-methyl-tetradecanoyl, iso-C15) + fa3coa,Iso-C15:0 CoA Isopentadecanoyl-CoA -> CoA + H+ + 1,2-diisopentadecanoyl-sn-glycerol 3-phosphate (13-methyl-tetradecanoyl, iso-C15)  (cytosol)
   Genes: BUC21_RS05055 or BUC21_RS02720

41. isopentadecanoyl-phosphatidate cytidylyltransferase, EC 2.7.7.41
   CTP + H+ + 1,2-diisopentadecanoyl-sn-glycerol 3-phosphate (13-methyl-tetradecanoyl, iso-C15) -> CDP-1,2-diisopentadecanoylglycerol (13-methyl-tetradecanoyl, iso-C15) + Diphosphate  (cytosol)
   Genes: BUC21_RS09520

42. isopentadecanoyl-CDPdiacylglycerol-serine O-phosphatidyltransferase, EC 2.7.8.8
   CDP-1,2-diisopentadecanoylglycerol (13-methyl-tetradecanoyl, iso-C15) + L-serine -> CMP + H+ + Phosphatidylserine (13-methyl-tetradecanoyl, iso-C15)  (cytosol)
   Genes: BUC21_RS09335

43. isopentadecanoyl-phosphatidylserine decarboxylase, EC 4.1.1.65
   H+ + Phosphatidylserine (13-methyl-tetradecanoyl, iso-C15) -> CO2 + Phosphatidylethanolamine (13-methyl-tetradecanoyl, iso-C15)  (cytosol)
   Genes: BUC21_RS09330

44. isopentadecanoyl-glycerol-3-phosphate O-acyltransferase, EC 2.3.1.15
   Glycerol 3-phosphate + H+ + fa3coa,Iso-C15:0 CoA Isopentadecanoyl-CoA -> 1-isopentadecanoyl-sn-glycerol 3-phosphate (13-methyl-tetradecanoyl, iso-C15) + CoA  (cytosol)
   Genes: BUC21_RS05040 and unknown gene

45. isoheptadecanoyl-1-acylglycerol-3-phosphate O-acyltransferase, EC 2.3.1.51
   1-isoheptadecanoyl-sn-glycerol 3-phosphate (15-methyl-hexadecanoyl, iso-C17) + fa11coa, Iso-C17:0 CoA Isoheptadecanoyl-CoA -> CoA + 1,2-diisoheptadecanoyl-sn-glycerol 3-phosphate (15-methyl-hexadecanoyl, iso-C17)  (cytosol)
   Genes: BUC21_RS05055 or BUC21_RS02720

46. isoheptadecanoyl-phosphatidate cytidylyltransferase, EC 2.7.7.41
   CTP + H+ + 1,2-diisoheptadecanoyl-sn-glycerol 3-phosphate (15-methyl-hexadecanoyl, iso-C17) -> CDP-1,2-diisoheptadecanoylglycerol (15-methyl-hexadecanoyl, iso-C17) + Diphosphate  (cytosol)
   Genes: BUC21_RS09520

47. isoheptadecanoyl-CDPdiacylglycerolsn-glycerol-3-phosphate 3-phosphatidyltransferase, EC 2.7.8.5
   CDP-1,2-diisoheptadecanoylglycerol (15-methyl-hexadecanoyl, iso-C17) + Glycerol 3-phosphate -> CMP + H+ + Phosphatidylglycerophosphate (15-methyl-hexadecanoyl, iso-C17)  (cytosol)

48. isoheptadecanoyl-Phosphatidylglycerophosphate phosphohydrolase, EC 3.1.3.27
   H2O + Phosphatidylglycerophosphate (15-methyl-hexadecanoyl, iso-C17) -> Phosphatidylglycerol (15-methyl-hexadecanoyl, iso-C17) + phosphate  (cytosol)

49. isoheptadecanoyl-CDPdiacylglycerol-serine O-phosphatidyltransferase, EC 2.7.8.8
   CDP-1,2-diisoheptadecanoylglycerol (15-methyl-hexadecanoyl, iso-C17) + L-serine -> CMP + H+ + Phosphatidylserine (15-methyl-hexadecanoyl, iso-C17)  (cytosol)
   Genes: BUC21_RS09335

50. isoheptadecanoyl-phosphatidylserine decarboxylase, EC 4.1.1.65
   H+ + Phosphatidylserine (15-methyl-hexadecanoyl, iso-C17) -> CO2 + Phosphatidylethanolamine (15-methyl-hexadecanoyl, iso-C17)  (cytosol)
   Genes: BUC21_RS09330

51. isoheptadecanoyl-glycerol-3-phosphate O-acyltransferase, EC 2.3.1.15
   Glycerol 3-phosphate + fa11coa, Iso-C17:0 CoA Isoheptadecanoyl-CoA -> 1-isoheptadecanoyl-sn-glycerol 3-phosphate (15-methyl-hexadecanoyl, iso-C17) + CoA  (cytosol)
   Genes: unknown gene and BUC21_RS05040

52. isohexadecanoyl-1-acylglycerol-3-phosphate O-acyltransferase, EC 2.3.1.51
   1-isohexadecanoyl-sn-glycerol 3-phosphate (14-methyl-pentadecanoyl, iso-C16) + fa6coa,Iso-C16:0 CoA Isohexadecanoyl-CoA -> CoA + H+ + 1,2-diisohexadecanoyl-sn-glycerol 3-phosphate (14-methyl-pentadecanoyl, iso-C16)  (cytosol)
   Genes: BUC21_RS05055 or BUC21_RS02720

53. isohexadecanoyl-phosphatidate cytidylyltransferase, EC 2.7.7.41
   CTP + H+ + 1,2-diisohexadecanoyl-sn-glycerol 3-phosphate (14-methyl-pentadecanoyl, iso-C16) -> CDP-1,2-diisohexadecanoylglycerol (14-methyl-pentadecanoyl, iso-C16) + Diphosphate  (cytosol)
   Genes: BUC21_RS09520

54. isohexadecanoyl-CDPdiacylglycerol-serine O-phosphatidyltransferase, EC 2.7.8.8
   CDP-1,2-diisohexadecanoylglycerol (14-methyl-pentadecanoyl, iso-C16) + L-serine -> CMP + H+ + Phosphatidylserine (14-methyl-pentadecanoyl, iso-C16)  (cytosol)
   Genes: BUC21_RS09335

55. isohexadecanoyl-phosphatidylserine decarboxylase, EC 4.1.1.65
   H+ + Phosphatidylserine (14-methyl-pentadecanoyl, iso-C16) -> CO2 + Phosphatidylethanolamine (14-methyl-pentadecanoyl, iso-C16)  (cytosol)
   Genes: BUC21_RS09330

56. isohexadecanoyl-glycerol-3-phosphate O-acyltransferase, EC 2.3.1.15
   Glycerol 3-phosphate + H+ + fa6coa,Iso-C16:0 CoA Isohexadecanoyl-CoA -> 1-isohexadecanoyl-sn-glycerol 3-phosphate (14-methyl-pentadecanoyl, iso-C16) + CoA  (cytosol)
   Genes: BUC21_RS05040 and unknown gene

57. anteisopentadecanoyl-1-acylglycerol-3-phosphate O-acyltransferase, EC 2.3.1.51
   1-anteisopentadecanoyl-sn-glycerol 3-phosphate (12-methyl-tetradecanoyl, anteiso-C15) + fa4coa,Anteiso-C15:0 CoA Anteisopentadecanoyl-CoA -> CoA + H+ + 1,2-dianteisopentadecanoyl-sn-glycerol 3-phosphate (12-methyl-tetradecanoyl, anteiso-C15)  (cytosol)
   Genes: BUC21_RS05055 or BUC21_RS02720

58. anteisopentadecanoyl-phosphatidate cytidylyltransferase, EC 2.7.7.41
   CTP + H+ + 1,2-dianteisopentadecanoyl-sn-glycerol 3-phosphate (12-methyl-tetradecanoyl, anteiso-C15) -> CDP-1,2-dianteisopentadecanoylglycerol (12-methyl-tetradecanoyl, anteiso-C15) + Diphosphate  (cytosol)
   Genes: BUC21_RS09520

59. anteisopentadecanoyl-CDPdiacylglycerol-serine O-phosphatidyltransferase, EC 2.7.8.8
   CDP-1,2-dianteisopentadecanoylglycerol (12-methyl-tetradecanoyl, anteiso-C15) + L-serine -> CMP + H+ + Phosphatidylserine (12-methyl-tetradecanoyl, anteiso-C15)  (cytosol)
   Genes: BUC21_RS09335

60. anteisopentadecanoyl-phosphatidylserine decarboxylase, EC 4.1.1.65
   H+ + Phosphatidylserine (12-methyl-tetradecanoyl, anteiso-C15) -> CO2 + Phosphatidylethanolamine (12-methyl-tetradecanoyl, anteiso-C15)  (cytosol)
   Genes: BUC21_RS09330

61. anteisopentadecanoyl-glycerol-3-phosphate O-acyltransferase, EC 2.3.1.15
   fa4coa,Anteiso-C15:0 CoA Anteisopentadecanoyl-CoA + Glycerol 3-phosphate + H+ -> 1-anteisopentadecanoyl-sn-glycerol 3-phosphate (12-methyl-tetradecanoyl, anteiso-C15) + CoA  (cytosol)
   Genes: unknown gene and BUC21_RS05040

62. anteisoheptadecanoyl-1-acylglycerol-3-phosphate O-acyltransferase, EC 2.3.1.51
   1-anteisoheptadecanoyl-sn-glycerol 3-phosphate (14-methyl-hexadecanoyl, anteiso-C17) + fa12coa,Anteiso-C17:0 CoA Anteisoheptadecanoyl-CoA -> CoA + 1,2-dianteisoheptadecanoyl-sn-glycerol 3-phosphate (14-methyl-hexadecanoyl, anteiso-C17)  (cytosol)
   Genes: BUC21_RS05055 or BUC21_RS02720

63. anteisoheptadecanoyl-phosphatidate cytidylyltransferase, EC 2.7.7.41
   CTP + H+ + 1,2-dianteisoheptadecanoyl-sn-glycerol 3-phosphate (14-methyl-hexadecanoyl, anteiso-C17) -> CDP-1,2-dianteisoheptadecanoylglycerol (14-methyl-hexadecanoyl, anteiso-C17) + Diphosphate  (cytosol)
   Genes: BUC21_RS09520

64. anteisoheptadecanoyl-CDPdiacylglycerolsn-glycerol-3-phosphate 3-phosphatidyltransferase, EC 2.7.8.5
   CDP-1,2-dianteisoheptadecanoylglycerol (14-methyl-hexadecanoyl, anteiso-C17) + Glycerol 3-phosphate -> CMP + H+ + Phosphatidylglycerophosphate (14-methyl-hexadecanoyl, anteiso-C17)  (cytosol)

65. anteisoheptadecanoyl-Phosphatidylglycerophosphate phosphohydrolase, EC 3.1.3.27
   H2O + Phosphatidylglycerophosphate (14-methyl-hexadecanoyl, anteiso-C17) -> Phosphatidylglycerol (14-methyl-hexadecanoyl, anteiso-C17) + phosphate  (cytosol)

66. anteisoheptadecanoyl-CDPdiacylglycerol-serine O-phosphatidyltransferase, EC 2.7.8.8
   CDP-1,2-dianteisoheptadecanoylglycerol (14-methyl-hexadecanoyl, anteiso-C17) + L-serine -> CMP + H+ + Phosphatidylserine (14-methyl-hexadecanoyl, anteiso-C17)  (cytosol)
   Genes: BUC21_RS09335

67. anteisoheptadecanoyl-phosphatidylserine decarboxylase, EC 4.1.1.65
   H+ + Phosphatidylserine (14-methyl-hexadecanoyl, anteiso-C17) -> CO2 + Phosphatidylethanolamine (14-methyl-hexadecanoyl, anteiso-C17)  (cytosol)
   Genes: BUC21_RS09330

68. anteisoheptadecanoyl-glycerol-3-phosphate O-acyltransferase, EC 2.3.1.15
   fa12coa,Anteiso-C17:0 CoA Anteisoheptadecanoyl-CoA + Glycerol 3-phosphate -> 1-anteisoheptadecanoyl-sn-glycerol 3-phosphate (14-methyl-hexadecanoyl, anteiso-C17) + CoA  (cytosol)
   Genes: BUC21_RS05040 and unknown gene

69. diacylglycerol kinase (n-C12:0), EC 2.7.1.107
   1,2-Diacyl-sn-glycerol (didodecanoyl, n-C12:0) + ATP -> ADP + H+ + 1,2-didodecanoyl-sn-glycerol 3-phosphate  (cytosol)
   Genes: BUC21_RS12480

70. CDP-diacylglycerol synthetase (n-C12:0), EC 2.7.7.41
   CTP + H+ + 1,2-didodecanoyl-sn-glycerol 3-phosphate -> CDP-1,2-didodecanoylglycerol + Diphosphate  (cytosol)
   Genes: BUC21_RS09520

71. Phosphatidylserine syntase (n-C12:0), EC 2.7.8.8
   CDP-1,2-didodecanoylglycerol + L-serine -> CMP + H+ + phosphatidylserine (didodecanoyl, n-C12:0)  (cytosol)
   Genes: BUC21_RS09335

72. Phosphatidylserine decarboxylase (n-C12:0), EC 4.1.1.65
   H+ + phosphatidylserine (didodecanoyl, n-C12:0) -> CO2 + phosphatidylethanolamine (didodecanoyl, n-C12:0)  (cytosol)
   Genes: BUC21_RS09330

73. diacylglycerol kinase (n-C14:0), EC 2.7.1.107
   1,2-Diacyl-sn-glycerol (ditetradecanoyl, n-C14:0) + ATP -> ADP + H+ + 1,2-ditetradecanoyl-sn-glycerol 3-phosphate  (cytosol)
   Genes: BUC21_RS12480

74. diacylglycerol kinase (n-C14:1), EC 2.7.1.107
   1,2-Diacyl-sn-glycerol (ditetradec-7-enoyl, n-C14:1) + ATP -> ADP + H+ + 1,2-ditetradec-7-enoyl-sn-glycerol 3-phosphate  (cytosol)
   Genes: BUC21_RS12480

75. CDP-diacylglycerol synthetase (n-C14:1), EC 2.7.7.41
   CTP + H+ + 1,2-ditetradec-7-enoyl-sn-glycerol 3-phosphate -> CDP-1,2-ditetradec-7-enoylglycerol + Diphosphate  (cytosol)
   Genes: BUC21_RS09520

76. Phosphatidylserine syntase (n-C14:1), EC 2.7.8.8
   CDP-1,2-ditetradec-7-enoylglycerol + L-serine -> CMP + H+ + phosphatidylserine (ditetradec-7-enoyl, n-C14:1)  (cytosol)
   Genes: BUC21_RS09335

77. Phosphatidylserine decarboxylase (n-C14:1), EC 4.1.1.65
   H+ + phosphatidylserine (ditetradec-7-enoyl, n-C14:1) -> CO2 + phosphatidylethanolamine (ditetradec-7-enoyl, n-C14:1)  (cytosol)
   Genes: BUC21_RS09330

78. diacylglycerol kinase (n-C16:0), EC 2.7.1.107
   1,2-Diacyl-sn-glycerol (dihexadecanoyl, n-C16:0) + ATP -> ADP + H+ + 1,2-dihexadecanoyl-sn-glycerol 3-phosphate  (cytosol)
   Genes: BUC21_RS12480

79. diacylglycerol kinase (n-C16:1), EC 2.7.1.107
   1,2-Diacyl-sn-glycerol (dihexadec-9-enoyl, n-C16:1) + ATP -> ADP + H+ + 1,2-dihexadec-9-enoyl-sn-glycerol 3-phosphate  (cytosol)
   Genes: BUC21_RS12480

80. CDP-diacylglycerol synthetase (n-C16:1), EC 2.7.7.41
   CTP + H+ + 1,2-dihexadec-9-enoyl-sn-glycerol 3-phosphate -> CDP-1,2-dihexadec-9-enoylglycerol + Diphosphate  (cytosol)
   Genes: BUC21_RS09520

81. Phosphatidylserine syntase (n-C16:1), EC 2.7.8.8
   CDP-1,2-dihexadec-9-enoylglycerol + L-serine -> CMP + H+ + phosphatidylserine (dihexadec-9-enoyl, n-C16:1)  (cytosol)
   Genes: BUC21_RS09335

82. Phosphatidylserine decarboxylase (n-C16:1), EC 4.1.1.65
   H+ + phosphatidylserine (dihexadec-9-enoyl, n-C16:1) -> CO2 + phosphatidylethanolamine (dihexadec-9enoyl, n-C16:1)  (cytosol)
   Genes: BUC21_RS09330

83. diacylglycerol kinase (n-C18:0), EC 2.7.1.107
   1,2-Diacyl-sn-glycerol (dioctadecanoyl, n-C18:0) + ATP -> ADP + H+ + 1,2-dioctadecanoyl-sn-glycerol 3-phosphate  (cytosol)
   Genes: BUC21_RS12480

84. diacylglycerol kinase (n-C18:1), EC 2.7.1.107
   1,2-Diacyl-sn-glycerol (dioctadec-11-enoyl, n-C18:1) + ATP -> ADP + H+ + 1,2-dioctadec-11-enoyl-sn-glycerol 3-phosphate  (cytosol)
   Genes: BUC21_RS12480

85. CDP-diacylglycerol synthetase (n-C18:1), EC 2.7.7.41
   CTP + H+ + 1,2-dioctadec-11-enoyl-sn-glycerol 3-phosphate -> CDP-1,2-dioctadec-11-enoylglycerol + Diphosphate  (cytosol)
   Genes: BUC21_RS09520

86. Phosphatidylserine syntase (n-C18:1), EC 2.7.8.8
   CDP-1,2-dioctadec-11-enoylglycerol + L-serine -> CMP + H+ + phosphatidylserine (dioctadec-11-enoyl, n-C18:1)  (cytosol)
   Genes: BUC21_RS09335

87. Phosphatidylserine decarboxylase (n-C18:1), EC 4.1.1.65
   H+ + phosphatidylserine (dioctadec-11-enoyl, n-C18:1) -> CO2 + phosphatidylethanolamine (dioctadec-11-enoyl, n-C18:1)  (cytosol)
   Genes: BUC21_RS09330

88. Glycerophosphodiester Phosphodiesterase (Glycerophosphocholine), EC 3.1.4.2, 3.1.4.46
   sn-Glycero-3-phosphocholine + H2O -> Choline + Glycerol 3-phosphate + H+  (cytosol)
   Genes: BUC21_RS08515

89. glycerol-3-phosphate acyltransferase (C12:0), EC 2.3.1.15
   Dodecanoyl-ACP (n-C12:0ACP) + Glycerol 3-phosphate -> 1-acyl-sn-glycerol 3-phosphate(2-) + acyl carrier protein  (cytosol)
   Genes: unknown gene and BUC21_RS05040

90. 1-tetradecanoyl-sn-glycerol 3-phosphate O-acyltransferase (n-C12:0), EC 2.3.1.51
   1-acyl-sn-glycerol 3-phosphate(2-) + Dodecanoyl-ACP (n-C12:0ACP) -> acyl carrier protein + 1,2-didodecanoyl-sn-glycerol 3-phosphate  (cytosol)
   Genes: BUC21_RS02720 or BUC21_RS05055

91. glycerol-3-phosphate acyltransferase (C14:0), EC 2.3.1.15
   Glycerol 3-phosphate + Myristoyl-ACP (n-C14:0ACP) -> 1-tetradecanoyl-sn-glycerol 3-phosphate + acyl carrier protein  (cytosol)
   Genes: unknown gene and BUC21_RS05040

92. 1-tetradecanoyl-sn-glycerol 3-phosphate O-acyltransferase (n-C14:0), EC 2.3.1.51
   1-tetradecanoyl-sn-glycerol 3-phosphate + Myristoyl-ACP (n-C14:0ACP) -> acyl carrier protein + 1,2-ditetradecanoyl-sn-glycerol 3-phosphate  (cytosol)
   Genes: BUC21_RS05055 or BUC21_RS02720

93. glycerol-3-phosphate acyltransferase (C14:1), EC 2.3.1.15
   Glycerol 3-phosphate + cis-tetradec-7-enoyl-[acyl-carrier protein] (n-C14:1) -> 1-tetradec-7-enoyl-sn-glycerol 3-phosphate + acyl carrier protein  (cytosol)
   Genes: unknown gene and BUC21_RS05040

94. 1-tetradec-7-enoyl-sn-glycerol 3-phosphate O-acyltransferase (n-C14:1), EC 2.3.1.51
   1-tetradec-7-enoyl-sn-glycerol 3-phosphate + cis-tetradec-7-enoyl-[acyl-carrier protein] (n-C14:1) -> acyl carrier protein + 1,2-ditetradec-7-enoyl-sn-glycerol 3-phosphate  (cytosol)
   Genes: BUC21_RS02720 or BUC21_RS05055

95. glycerol-3-phosphate acyltransferase (C16:0), EC 2.3.1.15
   Glycerol 3-phosphate + Palmitoyl-ACP (n-C16:0ACP) -> 1-hexadecanoyl-sn-glycerol 3-phosphate + acyl carrier protein  (cytosol)
   Genes: BUC21_RS05040 and unknown gene

96. 1-hexadecanoyl-sn-glycerol 3-phosphate O-acyltransferase (n-C16:0), EC 2.3.1.51
   1-hexadecanoyl-sn-glycerol 3-phosphate + Palmitoyl-ACP (n-C16:0ACP) -> acyl carrier protein + 1,2-dihexadecanoyl-sn-glycerol 3-phosphate  (cytosol)
   Genes: BUC21_RS05055 or BUC21_RS02720

97. glycerol-3-phosphate acyltransferase (C16:1), EC 2.3.1.15
   Glycerol 3-phosphate + cis-hexadec-9-enoyl-[acyl-carrier protein] (n-C16:1) -> 1-hexadec-9-enoyl-sn-glycerol 3-phosphate + acyl carrier protein  (cytosol)
   Genes: unknown gene and BUC21_RS05040

98. 1-hexadec-7-enoyl-sn-glycerol 3-phosphate O-acyltransferase (n-C16:1), EC 2.3.1.51
   1-hexadec-9-enoyl-sn-glycerol 3-phosphate + cis-hexadec-9-enoyl-[acyl-carrier protein] (n-C16:1) -> acyl carrier protein + 1,2-dihexadec-9-enoyl-sn-glycerol 3-phosphate  (cytosol)
   Genes: BUC21_RS05055 or BUC21_RS02720

99. glycerol-3-phosphate acyltransferase (C18:0), EC 2.3.1.15
   Glycerol 3-phosphate + Octadecanoyl-ACP (n-C18:0ACP) -> 1-octadecanoyl-sn-glycerol 3-phosphate + acyl carrier protein  (cytosol)
   Genes: unknown gene and BUC21_RS05040

100. 1-octadecanoyl-sn-glycerol 3-phosphate O-acyltransferase (n-C18:0), EC 2.3.1.51
   1-octadecanoyl-sn-glycerol 3-phosphate + Octadecanoyl-ACP (n-C18:0ACP) -> acyl carrier protein + 1,2-dioctadecanoyl-sn-glycerol 3-phosphate  (cytosol)
   Genes: BUC21_RS02720 or BUC21_RS05055

101. glycerol-3-phosphate acyltransferase (C18:1), EC 2.3.1.15
   Glycerol 3-phosphate + cis-octadec-11-enoyl-[acyl-carrier protein] (n-C18:1) -> 1-octadec-11-enoyl-sn-glycerol 3-phosphate + acyl carrier protein  (cytosol)
   Genes: BUC21_RS05040 and unknown gene

102. 1-octadec-7-enoyl-sn-glycerol 3-phosphate O-acyltransferase (n-C18:1), EC 2.3.1.51
   1-octadec-11-enoyl-sn-glycerol 3-phosphate + cis-octadec-11-enoyl-[acyl-carrier protein] (n-C18:1) -> acyl carrier protein + 1,2-dioctadec-11-enoyl-sn-glycerol 3-phosphate  (cytosol)
   Genes: BUC21_RS02720 or BUC21_RS05055

103. glycerol-3-phosphate cytidylyltransferase, EC 2.7.7.39
   CTP + Glycerol 3-phosphate + H+ -> CDPglycerol + Diphosphate  (cytosol)
   Genes: BUC21_RS15440

104. Glycerol-3-Phosphate Dehydrogenase (NAD), EC 1.1.1.94
   Glycerol 3-phosphate + NAD+ <-> Dihydroxyacetone phosphate + H+ + NADH  (cytosol)
   Genes: BUC21_RS04280

105. Alkaline Phosphatase, EC 3.1.3.1
   Dihydroxyacetone phosphate + H2O -> glycerone + phosphate  (cytosol)
   Genes: BUC21_RS01210 or BUC21_RS15065 or BUC21_RS07910

106. glycerol-3-phosphate dehydrogenase (NADP), EC 1.1.1.94
   Glycerol 3-phosphate + NADP+ -> Dihydroxyacetone phosphate + H+ + NADPH  (cytosol)
   Genes: BUC21_RS04280

107. Glycerophosphodiester phosphodiesterase (Glycerophosphoethanolamine), EC 3.1.4.46
   sn-Glycero-3-phosphoethanolamine + H2O -> Ethanolamine + Glycerol 3-phosphate + H+  (cytosol)
   Genes: BUC21_RS08515

108. Glycerophosphodiester phosphodiesterase (Glycerophosphoglycerol), EC 3.1.4.46
   Glycerophosphoglycerol + H2O -> Glycerol 3-phosphate + Glycerol + H+  (cytosol)
   Genes: BUC21_RS08515

109. anteisoheptadecanoyl-Diacylglycerol kinase, EC 2.7.1.107
   1,2-Dianteisoheptadecanoyl-sn-glycerol + ATP -> ADP + H+ + 1,2-dianteisoheptadecanoyl-sn-glycerol 3-phosphate (14-methyl-hexadecanoyl, anteiso-C17)  (cytosol)
   Genes: BUC21_RS12480

110. anteisopentadecanoyl-Diacylglycerol kinase, EC 2.7.1.107
   1,2-Dianteisopentadecanoyl-sn-glycerol + ATP -> ADP + H+ + 1,2-dianteisopentadecanoyl-sn-glycerol 3-phosphate (12-methyl-tetradecanoyl, anteiso-C15)  (cytosol)
   Genes: BUC21_RS12480

111. isoheptadecanoyl-Diacylglycerol kinase, EC 2.7.1.107
   1,2-Diisoheptadecanoyl-sn-glycerol + ATP -> ADP + H+ + 1,2-diisoheptadecanoyl-sn-glycerol 3-phosphate (15-methyl-hexadecanoyl, iso-C17)  (cytosol)
   Genes: BUC21_RS12480

112. isohexadecanoyl-Diacylglycerol kinase, EC 2.7.1.107
   1,2-Diisohexadecanoyl-sn-glycerol + ATP -> ADP + H+ + 1,2-diisohexadecanoyl-sn-glycerol 3-phosphate (14-methyl-pentadecanoyl, iso-C16)  (cytosol)
   Genes: BUC21_RS12480

113. isopentadecanoyl-Diacylglycerol kinase, EC 2.7.1.107
   1,2-Diisopentadecanoyl-sn-glycerol + ATP -> ADP + H+ + 1,2-diisopentadecanoyl-sn-glycerol 3-phosphate (13-methyl-tetradecanoyl, iso-C15)  (cytosol)
   Genes: BUC21_RS12480

114. isotetradecanoyl-Diacylglycerol kinase, EC 2.7.1.107
   1,2-Diisotetradecanoyl-sn-glycerol + ATP -> ADP + H+ + 1,2-diisotetradecanoyl-sn-glycerol 3-phosphate (12-methyl-tridecanoyl, iso-C14)  (cytosol)
   Genes: BUC21_RS12480

Genes: BUC21_RS12080, BUC21_RS05055, BUC21_RS02720, BUC21_RS01210, BUC21_RS15065, BUC21_RS07910, BUC21_RS09440, BUC21_RS12480, BUC21_RS09520, BUC21_RS05040, BUC21_RS15440, BUC21_RS04280, BUC21_RS08515, BUC21_RS09330, BUC21_RS09335

Subsystem: Glycerophospholipid metabolism